Pathway: Two-component system - Berkelbacteria bacterium GW2011_GWE1_39_12
KEGG pathway bbgw02020
Organism: Berkelbacteria bacterium GW2011_GWE1_39_12 (Prokaryotes > Bacteria > Bacteria incertae sedis > Bacteria candidate phyla)
Genes are placed on KEGG's reference pathway by orthology. The organism may not use every step.
Class: Environmental Information Processing > Signal transduction

## Genes
- UT28_C0001G0200: putative HtrA2 peptidase [K04771; EC 3.4.21.107]
- dnaA (UT28_C0001G0452): chromosomal replication initiator protein DnaA [K02313]
- UT28_C0001G0260: hypothetical protein [K11329]
- UT28_C0001G0868: putative Histidine kinase [K14982; EC 2.7.13.3]
- UT28_C0001G0043: hypothetical protein [K03563]
- UT28_C0001G0077: prepilin peptidase dependent protein D, type IV pilus assembly protein PilA [K02650]
- pilE (UT28_C0001G0534): Tfp pilus assembly protein, major type IV pilin class A [K02650]
- UT28_C0001G0074: hypothetical protein [K02650]
